L-tryptophan biosynthesis in Thauera humireducens

Class: Amino-acid biosynthesis. Proteins placed by automatic annotation (unreviewed entries).

Sub-pathway: L-tryptophan from chorismate
Step 1 of 5: anthranilate synthase (EC 4.1.3.27). Genes: trpE (AC731_018185, A0A127K9R0)
  chorismate + L-glutamine = anthranilate + pyruvate + L-glutamate + H(+) [RHEA:21732]
Step 2 of 5: anthranilate phosphoribosyltransferase (EC 2.4.2.18). Genes: trpD (AC731_018195, A0A127K9S9)
  N-(5-phospho-beta-D-ribosyl)anthranilate + diphosphate = 5-phospho-alpha-D-ribose 1-diphosphate + anthranilate [RHEA:11768]
Step 3 of 5: phosphoribosylanthranilate isomerase (EC 5.3.1.24). Genes: trpF (AC731_000745, A0A140ICY0)
  N-(5-phospho-beta-D-ribosyl)anthranilate = 1-(2-carboxyphenylamino)-1-deoxy-D-ribulose 5-phosphate [RHEA:21540]
Step 4 of 5: indole-3-glycerol-phosphate synthase (EC 4.1.1.48). Genes: trpC (AC731_018200, A0A127K9Q2)
  1-(2-carboxyphenylamino)-1-deoxy-D-ribulose 5-phosphate + H(+) = (1S,2R)-1-C-(indol-3-yl)glycerol 3-phosphate + CO2 + H2O [RHEA:23476]
Step 5 of 5: tryptophan synthase (EC 4.2.1.20). Genes: trpB (AC731_012515, A0A127K6V6), trpB (AC731_000750, A0A140ICY1), trpA (AC731_000755, A0A140ICY2)
  (1S,2R)-1-C-(indol-3-yl)glycerol 3-phosphate + L-serine = D-glyceraldehyde 3-phosphate + L-tryptophan + H2O [RHEA:10532]
